Organism: Medicago truncatula
Source: MapMan bin assignment (PLAZA 5.0)

Genes assigned to this bin (1):
- Medtr3g110417

MapMan bin: Chromatin organisation > histone chaperone activities > HIRA histone chaperone complex > component CABIN1
Identifier: 12.2.3.3
Parent bin: Chromatin organisation > histone chaperone activities > HIRA histone chaperone complex
